Glycolysis / Gluconeogenesis - Acinetobacter colistiniresistens
KEGG pathway acoi00010
Organism: Acinetobacter colistiniresistens (Prokaryotes > Bacteria > other Gammaproteobacteria > Acinetobacter)
Derived from the reference map by orthology, which does not show that the pathway is active here.
Class: Metabolism > Carbohydrate metabolism

[Gluconeogenesis, oxaloacetate => fructose-6P (module M00003, complete in this genome)]
1. Oxaloacetate => Phosphoenolpyruvate. GTP + Oxaloacetate <=> GDP + Phosphoenolpyruvate + CO2 (R00431, EC 4.1.1.32). Catalysed by phosphoenolpyruvate carboxykinase (GTP): NQU59_08155. Alternatively: ITP + Oxaloacetate <=> IDP + Phosphoenolpyruvate + CO2 (R00726, EC 4.1.1.32). Catalysed by phosphoenolpyruvate carboxykinase (GTP): NQU59_08155.
2. Phosphoenolpyruvate <=> 2-Phospho-D-glycerate. 2-Phospho-D-glycerate <=> Phosphoenolpyruvate + H2O (R00658, EC 4.2.1.11). Catalysed by enolase 1/2/3: eno (NQU59_13370).
3. 2-Phospho-D-glycerate <=> 3-Phospho-D-glycerate (R01518, EC 5.4.2.12). Catalysed by 2,3-bisphosphoglycerate-independent phosphoglycerate mutase: gpmI (NQU59_02120).
4. 3-Phospho-D-glycerate <=> 3-Phospho-D-glyceroyl phosphate. ATP + 3-Phospho-D-glycerate <=> ADP + 3-Phospho-D-glyceroyl phosphate (R01512, EC 2.7.2.3). Catalysed by phosphoglycerate kinase: NQU59_10830.
5. 3-Phospho-D-glyceroyl phosphate <=> D-Glyceraldehyde 3-phosphate. D-Glyceraldehyde 3-phosphate + Orthophosphate + NAD+ <=> 3-Phospho-D-glyceroyl phosphate + NADH + H+ (R01061, EC 1.2.1.12). Catalysed by glyceraldehyde 3-phosphate dehydrogenase (phosphorylating): NQU59_09110, NQU59_15470.
6. D-Glyceraldehyde 3-phosphate <=> Glycerone phosphate (R01015, EC 5.3.1.1). Catalysed by triosephosphate isomerase (TIM): tpiA (NQU59_01680).
7. Glycerone phosphate + D-Glyceraldehyde 3-phosphate <=> D-Fructose 1,6-bisphosphate. D-Fructose 1,6-bisphosphate <=> Glycerone phosphate + D-Glyceraldehyde 3-phosphate (R01068, EC 4.1.2.13). Catalysed by fructose-bisphosphate aldolase, class II: fba (NQU59_13915).
8. D-Fructose 1,6-bisphosphate => D-Fructose 6-phosphate. D-Fructose 1,6-bisphosphate + H2O <=> D-Fructose 6-phosphate + Orthophosphate (R00762, EC 3.1.3.11). Catalysed by fructose-1,6-bisphosphatase I: NQU59_16015.

[Pyruvate oxidation, pyruvate => acetyl-CoA (module M00307, complete in this genome)]
1. Pyruvate + Thiamin diphosphate => 2-(alpha-Hydroxyethyl)thiamine diphosphate. Pyruvate + Thiamin diphosphate <=> 2-(alpha-Hydroxyethyl)thiamine diphosphate + CO2 (R00014, EC 1.2.4.1). Catalysed by pyruvate dehydrogenase E1 component: aceE (NQU59_04205).
2. 2-(alpha-Hydroxyethyl)thiamine diphosphate + Enzyme N6-(lipoyl)lysine <=> [Dihydrolipoyllysine-residue acetyltransferase] S-acetyldihydrolipoyllysine + Thiamin diphosphate (R03270, EC 1.2.4.1). Catalysed by pyruvate dehydrogenase E1 component: aceE.
3. [Dihydrolipoyllysine-residue acetyltransferase] S-acetyldihydrolipoyllysine <=> Acetyl-CoA + Enzyme N6-(dihydrolipoyl)lysine. Acetyl-CoA + Enzyme N6-(dihydrolipoyl)lysine <=> CoA + [Dihydrolipoyllysine-residue acetyltransferase] S-acetyldihydrolipoyllysine (R02569, EC 2.3.1.12). Catalysed by pyruvate dehydrogenase E2 component (dihydrolipoyllysine-residue acetyltransferase): NQU59_04210.
Alternative to steps 1-3: Pyruvate => Acetyl-CoA. Pyruvate + CoA + NAD+ <=> Acetyl-CoA + CO2 + NADH + H+ (R00209, EC 1.2.1.104). Catalysed by pyruvate dehydrogenase E1 component: aceE; dihydrolipoyl dehydrogenase: lpdA (NQU59_07710); pyruvate dehydrogenase E2 component (dihydrolipoyllysine-residue acetyltransferase): NQU59_04210.
4. Enzyme N6-(dihydrolipoyl)lysine <=> Enzyme N6-(lipoyl)lysine. Enzyme N6-(dihydrolipoyl)lysine + NAD+ <=> Enzyme N6-(lipoyl)lysine + NADH + H+ (R07618, EC 1.8.1.4). Catalysed by dihydrolipoyl dehydrogenase: lpdA.

[Further reactions]
alpha-D-Glucose 6-phosphate <=> D-Fructose 6-phosphate (R13199, EC 5.3.1.9). Catalysed by glucose-6-phosphate isomerase: pgi (NQU59_02990).
alpha-D-Glucose 6-phosphate <=> beta-D-Glucose 6-phosphate (R02739, EC 5.3.1.9). Catalysed by glucose-6-phosphate isomerase: pgi.
alpha-D-Glucose 6-phosphate <=> beta-D-Fructose 6-phosphate (R02740, EC 5.3.1.9). Catalysed by glucose-6-phosphate isomerase: pgi.
Pyruvate <=> Phosphoenolpyruvate. ATP + Pyruvate + H2O <=> AMP + Phosphoenolpyruvate + Orthophosphate (R00199, EC 2.7.9.2). Catalysed by pyruvate, water dikinase: ppsA (NQU59_15350).
Acetate => Acetyl-CoA. ATP + Acetate + CoA <=> AMP + Diphosphate + Acetyl-CoA (R00235, EC 6.2.1.1). Catalysed by acetyl-CoA synthetase: NQU59_02830, acs (NQU59_04300).
Acetaldehyde <=> Acetate. Acetaldehyde + NADP+ + H2O <=> Acetate + NADPH + H+ (R00711, EC 1.2.1.-). Catalysed by aldehyde dehydrogenase: NQU59_15220.
Ethanol <=> Acetaldehyde. Ethanol + NADP+ <=> Acetaldehyde + NADPH + H+ (R00746, EC 1.1.1.2). Catalysed by alcohol/geraniol dehydrogenase (NADP+): NQU59_03675.
Ethanol <=> Acetaldehyde. Ethanol + NAD+ <=> Acetaldehyde + NADH + H+ (R00754, EC 1.1.1.1). Catalysed by S-(hydroxymethyl)glutathione dehydrogenase / alcohol dehydrogenase: NQU59_13250.
D-Glucose 1-phosphate <=> alpha-D-Glucose 6-phosphate (R00959, EC 5.4.2.2). Catalysed by phosphomannomutase / phosphoglucomutase: NQU59_17440.

[Modules complete in this genome]
Gluconeogenesis, oxaloacetate => fructose-6P (M00003)
Pyruvate oxidation, pyruvate => acetyl-CoA (M00307)
